Coenzyme F420 biosynthesis in Methanoplanus limicola DSM 2279

Class: Cofactor biosynthesis. Proteins placed by automatic annotation (unreviewed entries).

Member: 2-phospho-L-lactate guanylyltransferase (EC 2.7.7.68). Genes: cofC (Metlim_0730, H1YWD1)
  (2S)-2-phospholactate + GTP + H(+) = (2S)-lactyl-2-diphospho-5'-guanosine + diphosphate [RHEA:63424]
Member: 2-phospho-L-lactate transferase (EC 2.7.8.28). Genes: cofD (Metlim_1637, H1Z459)
  (2S)-lactyl-2-diphospho-5'-guanosine + 7,8-didemethyl-8-hydroxy-5-deazariboflavin = oxidized coenzyme F420-0 + GMP + H(+) [RHEA:63444]
Other members. Genes: Metlim_1857 (H1YXV9)
